MapMan bin: RNA biosynthesis > transcriptional regulation > transcriptional repression > PPD-KIX repressor complex > component KIX
Species: Arabidopsis thaliana
Database: MapMan bin assignment (MapMan store resource 532)
Identifier: 15.5.51.7.2
Parent bin: RNA biosynthesis > transcriptional regulation > transcriptional repression > PPD-KIX repressor complex

Genes assigned to this bin (2):
- AT3G24150 (uncharacterized protein)
- AT4G32295 (histone acetyltransferase)
